Protein homeostasis > proteolysis > serine-type peptidase activities > chloroplast Clp-type protease complex > adaptor component ClpS
Lolium perenne, MapMan bin assignment (PLAZA 5.0)

Identifier: 19.4.2.9.6
Parent bin: Protein homeostasis > proteolysis > serine-type peptidase activities > chloroplast Clp-type protease complex

Genes assigned to this bin (1):
- V3.Lp_chr7_0.1G5548
